D-Amino acid metabolism - Mycolicibacterium doricum
KEGG pathway mdr00470
Organism: Mycolicibacterium doricum (Prokaryotes > Bacteria > Actinomycetota > Mycolicibacterium)
The steps and any description are KEGG's general ones. This genome's genes are matched to them by orthology.
Class: Metabolism > Metabolism of other amino acids

[Reactions]
* L-Alanine <=> D-Alanine (R00401, EC 5.1.1.1). Catalysed by alanine racemase: alr (MDOR_07370).
* D-Alanine => D-Alanyl-D-alanine. ATP + 2 D-Alanine <=> ADP + Orthophosphate + D-Alanyl-D-alanine (R01150, EC 6.3.2.4). Catalysed by D-alanine-D-alanine ligase: ddl (MDOR_13160).
* D-Glutamine => D-Glutamate. D-Glutamine + H2O <=> D-Glutamate + Ammonia (R01579, EC 3.5.1.2). Catalysed by phosphoribosylformylglycinamidine synthase subunit PurQ / glutaminase: purQ (MDOR_32070).
* D-Glutamate => UDP-N-acetylmuramoyl-L-alanyl-D-glutamate. ATP + UDP-N-acetylmuramoyl-L-alanine + D-Glutamate <=> ADP + Orthophosphate + UDP-N-acetylmuramoyl-L-alanyl-D-glutamate (R02783, EC 6.3.2.9). Catalysed by UDP-N-acetylmuramoylalanine--D-glutamate ligase: murD (MDOR_23730).
* L-Glutamate <=> D-Glutamate (R00260, EC 5.1.1.3). Catalysed by glutamate racemase: murI (MDOR_27050).
* LL-2,6-Diaminoheptanedioate <=> meso-2,6-Diaminoheptanedioate (R02735, EC 5.1.1.7). Catalysed by diaminopimelate epimerase: dapF (MDOR_15200).
* meso-2,6-Diaminoheptanedioate => L-Lysine. meso-2,6-Diaminoheptanedioate <=> L-Lysine + CO2 (R00451, EC 4.1.1.20). Catalysed by diaminopimelate decarboxylase: lysA (MDOR_27500).
